L-serine biosynthesis in Candidatus Formimonas warabiya

Class: Amino-acid biosynthesis. Proteins placed by automatic annotation (unreviewed entries).

Sub-pathway: L-serine from 3-phospho-D-glycerate
Step 1 of 3: phosphoglycerate dehydrogenase (EC 1.1.1.95); 2-oxoglutarate reductase (EC 1.1.1.399). Genes: DCMF_05510 (A0A3G1KPE6)
  (2R)-3-phosphoglycerate + NAD(+) = 3-phosphooxypyruvate + NADH + H(+) [RHEA:12641]
  (R)-2-hydroxyglutarate + NAD(+) = 2-oxoglutarate + NADH + H(+) [RHEA:49612]
Step 2 of 3: phosphoserine transaminase (EC 2.6.1.52). Genes: serC (DCMF_01075, A0A3G1KME7)
  O-phospho-L-serine + 2-oxoglutarate = 3-phosphooxypyruvate + L-glutamate [RHEA:14329]
  4-(phosphooxy)-L-threonine + 2-oxoglutarate = (R)-3-hydroxy-2-oxo-4-phosphooxybutanoate + L-glutamate [RHEA:16573]
